EMBL GEMs Dyella thiooxydans ATSB10: Pyrimidine metabolism
Organism: Dyella thiooxydans ATSB10
3 reactions and 2 genes.
The model file names no subsystems; reactions are grouped by the subsystem or pathway that their identifiers have in BiGG, VMH, KEGG or MetaCyc, so a group may be only a fragment of its pathway.

1. DCMP deaminase (DCMPDA), EC 3.5.4.12
   DCMP + H+ + H2O ⇌ DUMP + Ammonium  (cytosol)
   Genes: WP_063674578.1

2. DCTP deaminase (DCTPD2), EC 3.5.4.13
   CTP + H+ + H2O → Ammonium + UTP  (cytosol)
   Genes: WP_017460385.1

3. Pyruvate kinase(5) (PYK5), EC 2.7.1.40
   H+ + IDP + Phosphoenolpyruvate → ITP + Pyruvate  (cytosol)

Genes: WP_063674578.1, WP_017460385.1